A KEGG organism pathway
Organism: Mycolicibacterium moriokaense (Prokaryotes > Bacteria > Actinomycetota > Mycolicibacterium)
Genes are placed on KEGG's reference pathway by orthology. The organism may not use every step.

Reaction sequence 1 (genes listed for only part of it):
1. Pyruvate => (R)-2-Methylmalate. Reaction R07399. No gene is listed for this step.
2. (R)-2-Methylmalate <=> 2-Methylmaleate. (R)-2-Methylmalate <=> 2-Methylmaleate + H2O (R03896, EC 4.2.1.35). Catalysed by 3-isopropylmalate/(R)-2-methylmalate dehydratase large subunit: leuC (MMOR_43510); 3-isopropylmalate/(R)-2-methylmalate dehydratase small subunit: leuD (MMOR_43500).
3. 2-Methylmaleate <=> D-erythro-3-Methylmalate. 2-Methylmaleate + H2O <=> D-erythro-3-Methylmalate (R03898, EC 4.2.1.35). Catalysed by 3-isopropylmalate/(R)-2-methylmalate dehydratase large subunit: leuC; 3-isopropylmalate/(R)-2-methylmalate dehydratase small subunit: leuD.
4. D-erythro-3-Methylmalate <=> 2-Oxobutanoate. 2-Oxobutanoate + CO2 + NADH + H+ <=> D-erythro-3-Methylmalate + NAD+ (R00994, EC 1.1.1.85). Catalysed by 3-isopropylmalate dehydrogenase: leuB (MMOR_43680).

Further reactions:
- Pyruvate => (S)-2-Acetolactate. (S)-2-Acetolactate + CO2 <=> 2 Pyruvate (R00226, EC 2.2.1.6). Catalysed by acetolactate synthase I/II/III large subunit: MMOR_15460, ilvB (MMOR_43760), MMOR_53610; acetolactate synthase I/III small subunit: ilvH (MMOR_43750).
- Itaconate <=> Itaconyl-CoA. ATP + Itaconate + CoA <=> ADP + Orthophosphate + Itaconyl-CoA (R02404, EC 6.2.1.5). Catalysed by succinyl-CoA synthetase alpha subunit: sucD (MMOR_16200); succinyl-CoA synthetase beta subunit: sucC (MMOR_16190).
- Itaconyl-CoA <=> Itaconate. Succinyl-CoA + Itaconate <=> Succinate + Itaconyl-CoA (R02407, EC 2.8.3.-). Catalysed by itaconate CoA-transferase: MMOR_23430.
- (S)-2-Methylmalate <=> (3S)-Citramalyl-CoA. Succinyl-CoA + (S)-2-Methylmalate <=> Succinate + (3S)-Citramalyl-CoA (R03154, EC 2.8.3.22). Catalysed by itaconate CoA-transferase: MMOR_23430.

The pathway described above: C5-Branched dibasic acid metabolism - Mycolicibacterium moriokaense
KEGG pathway mmor00660
Class: Metabolism > Carbohydrate metabolism
